Isopentenyl diphosphate biosynthesis via DXP pathway in Helicobacter didelphidarum

Class: Isoprenoid biosynthesis. Proteins placed by automatic annotation (unreviewed entries).

Sub-pathway: isopentenyl diphosphate from 1-deoxy-D-xylulose 5-phosphate
Step 1 of 6: 1-deoxy-D-xylulose-5-phosphate reductoisomerase (EC 1.1.1.267). Genes: dxr (CQA53_05255, A0A3D8ILH8)
  2-C-methyl-D-erythritol 4-phosphate + NADP(+) = 1-deoxy-D-xylulose 5-phosphate + NADPH + H(+) [RHEA:13717]
Step 4 of 6: 2-C-methyl-D-erythritol 2,4-cyclodiphosphate synthase (EC 4.6.1.12); 2-C-methyl-D-erythritol 4-phosphate cytidylyltransferase (EC 2.7.7.60). Genes: ispF (CQA53_00520, A0A3D8IRZ0)
  4-CDP-2-C-methyl-D-erythritol 2-phosphate = 2-C-methyl-D-erythritol 2,4-cyclic diphosphate + CMP [RHEA:23864]
  2-C-methyl-D-erythritol 4-phosphate + CTP + H(+) = 4-CDP-2-C-methyl-D-erythritol + diphosphate [RHEA:13429]
Step 5 of 6: (E)-4-hydroxy-3-methylbut-2-enyl-diphosphate synthase (flavodoxin) (EC 1.17.7.3). Genes: ispG (CQA53_06275, A0A3D8IKH1)
  (2E)-4-hydroxy-3-methylbut-2-enyl diphosphate + oxidized [flavodoxin] + H2O + 2 H(+) = 2-C-methyl-D-erythritol 2,4-cyclic diphosphate + reduced [flavodoxin] [RHEA:43604]
Step 6 of 6: 4-hydroxy-3-methylbut-2-enyl diphosphate reductase (EC 1.17.7.4). Genes: ispH (CQA53_02300, A0A3D8IQB2)
  isopentenyl diphosphate + 2 oxidized [2Fe-2S]-[ferredoxin] + H2O = (2E)-4-hydroxy-3-methylbut-2-enyl diphosphate + 2 reduced [2Fe-2S]-[ferredoxin] + 2 H(+) [RHEA:24488]
  dimethylallyl diphosphate + 2 oxidized [2Fe-2S]-[ferredoxin] + H2O = (2E)-4-hydroxy-3-methylbut-2-enyl diphosphate + 2 reduced [2Fe-2S]-[ferredoxin] + 2 H(+) [RHEA:24825]
